Clusters of the STRING functional association network
Organism: Flavonifractor plautii

Phosphoglycolate phosphatase-like, domain 2, and Response to antibiotic: ANU41015.1, ANU41019.1, ANU41020.1, ANU42232.1, ANU42744.1
Mixed, incl. Peptidase_C39 like family, and Putative manganese efflux pump: ANU40083.1, ANU40087.1, ANU40515.1, ANU42965.1, ANU41391.1, A4U99_13035, ANU41931.1, ANU41932.1, ANU41933.1, ANU42805.1, ANU42806.1, ANU42807.1
Mixed, incl. Peptidase_C39 like family, and Putative manganese efflux pump: ANU40087.1, ANU40515.1, ANU42965.1, ANU41391.1, ANU42805.1, ANU42806.1, ANU42807.1
Mixed, incl. Isoprenoid biosynthetic process, and Ribonucleoprotein complex binding: pyrH, frr, ANU41169.1, ANU42958.1, dxr, ANU41171.1, ispG, ispD, ispF, dxs, ispE, ANU42556.1, ANU42557.1, truB, ANU42559.1, rbfA, ANU42561.1
Isoprenoid biosynthetic process, and Cytidylyltransferase activity: pyrH, frr, ANU41169.1, ANU42958.1, dxr, ANU41171.1, ispG, ispD, ispF, dxs, ispE
Isoprene biosynthesis: dxr, ispG, ispD, ispF, dxs, ispE
Mixed, incl. RNA polymerase sigma-70 like, and FAD dependent protein: ANU39753.1, ANU39754.1, ANU39755.1, ANU39756.1, ANU39757.1, ANU40164.1, ANU42914.1, ANU40478.1, ANU40601.1, ANU40602.1, ANU40603.1, ANU40604.1, ANU40607.1, ANU40608.1, ANU41161.1, ANU41162.1, ANU41187.1, ANU41188.1, ANU41189.1, ANU41191.1, ANU41596.2, ANU42982.1, ANU41727.1, ANU41728.1, ANU41729.1, ANU41770.1, ANU41771.1, ANU41772.1, ANU41773.1, ANU41774.2, ANU43009.2, A4U99_16670, ANU42607.1, ANU42608.1, ANU42609.1, ANU42610.1, ANU42612.1, ANU42613.1, ANU42614.1, ANU42615.1
Mixed, incl. RNA polymerase sigma-70 like, and Domain of unknown function DUF4179: ANU39753.1, ANU39754.1, ANU39755.1, ANU39756.1, ANU39757.1, ANU40164.1, ANU42914.1, ANU40478.1, ANU40601.1, ANU40602.1, ANU40603.1, ANU40604.1, ANU40607.1, ANU40608.1, ANU41161.1, ANU41162.1, ANU41187.1, ANU41188.1, ANU41189.1, ANU41191.1, ANU41596.2, ANU42982.1, ANU41727.1, ANU41728.1, ANU41729.1, ANU41770.1, ANU41771.1, ANU41772.1, ANU41773.1, ANU41774.2, ANU43009.2, A4U99_16670
Mixed, incl. RNA polymerase sigma-70 like, and PepSY domain: ANU40164.1, ANU42914.1, ANU40478.1, ANU40601.1, ANU40602.1, ANU40603.1, ANU40604.1, ANU40607.1, ANU40608.1, ANU41161.1, ANU41162.1, ANU41187.1, ANU41188.1, ANU41189.1, ANU41191.1, ANU41596.2, ANU42982.1, ANU41727.1, ANU41728.1, ANU41729.1, ANU41770.1, ANU41771.1, ANU41772.1, ANU41773.1, ANU41774.2, ANU43009.2, A4U99_16670
Mixed, incl. RNA polymerase sigma-70 like, and PepSY domain: ANU40164.1, ANU42914.1, ANU40478.1, ANU40607.1, ANU40608.1, ANU41161.1, ANU41162.1, ANU41187.1, ANU41188.1, ANU41189.1, ANU41191.1, ANU41596.2, ANU42982.1, ANU41727.1, ANU41728.1, ANU41729.1, ANU43009.2, A4U99_16670
RNA polymerase sigma-70 like, and PepSY domain: ANU40164.1, ANU42914.1, ANU40478.1, ANU40607.1, ANU40608.1, ANU41727.1, ANU41728.1, ANU41729.1, ANU43009.2, A4U99_16670
RNA polymerase sigma-70 like, and Sigma-70, region 4: ANU40478.1, ANU40607.1, ANU40608.1, ANU43009.2, A4U99_16670
Mixed, incl. Sigma-70, region 4, and Signal: ANU41770.1, ANU41771.1, ANU41772.1, ANU41773.1, ANU41774.2
Mixed, incl. Phosphotriesterase, and Cation-transporting P-type ATPase, C-terminal: ANU39753.1, ANU39754.1, ANU39755.1, ANU39756.1, ANU39757.1
Mixed, incl. FAD dependent protein, and Polysaccharide biosynthesis protein: ANU42607.1, ANU42608.1, ANU42609.1, ANU42610.1, ANU42612.1, ANU42613.1, ANU42614.1, ANU42615.1
Mixed, incl. Oxidoreductase activity, acting on CH or CH2 groups, and Domain of unknown function (DUF4854): mntP, ANU39568.1, ANU39569.1, ANU39570.1, ANU39571.1, ANU39572.1, ANU39573.1, ANU39574.1, ANU39575.1, ANU39576.1, ANU39577.1, ANU39580.1, ANU39582.1, ANU39583.1, ANU39584.1, ANU39585.1, ANU39586.1, ANU39587.1, ANU39588.1, ANU39589.1, ANU39849.1, ANU42128.1, ANU42129.1, ANU42130.1, ANU42131.1, ANU42138.1, ANU42139.1, ANU42140.1, ANU42263.1, ARE59861.1
Mixed, incl. Oxidoreductase activity, acting on CH or CH2 groups, and Transition metal ion transport: mntP, ANU39568.1, ANU39569.1, ANU39570.1, ANU39571.1, ANU39572.1, ANU39573.1, ANU39574.1, ANU39575.1, ANU39576.1, ANU39582.1, ANU39583.1, ANU39584.1, ANU39585.1, ANU39586.1, ANU39587.1, ANU39588.1, ANU39589.1, ANU39849.1, ANU42129.1, ANU42138.1, ANU42139.1, ANU42140.1, ANU42263.1
Mixed, incl. Oxidoreductase activity, acting on CH or CH2 groups, NAD or NADP as acceptor, and [2Fe-2S]-binding: mntP, ANU39568.1, ANU39569.1, ANU39570.1, ANU39572.1, ANU39573.1, ANU39574.1, ANU39575.1, ANU39576.1, ANU39587.1, ANU39588.1, ANU39589.1, ANU39849.1, ANU42129.1, ANU42263.1
[2Fe-2S]-binding, and Oxidoreductase activity, acting on CH or CH2 groups, NAD or NADP as acceptor: ANU39587.1, ANU39588.1, ANU39589.1, ANU42129.1, ANU42263.1
Mixed, incl. Cytidylyltransferase activity, and De novo CTP biosynthetic process: pyrH, frr, ANU41169.1, ANU42958.1, ANU41171.1
Mixed, incl. Zinc/iron permease, and Putative manganese efflux pump: mntP, ANU39572.1, ANU39573.1, ANU39574.1, ANU39575.1, ANU39849.1
Mixed, incl. LytTR DNA-binding domain, and Domain of unknown function (DUF4854): ANU39582.1, ANU39583.1, ANU39584.1, ANU39585.1, ANU39586.1
Mixed, incl. DsrEFH-like, and Na+/Pi-cotransporter: ANU41426.1, ANU41427.1, ANU41428.1, A4U99_11960, ANU41909.1, ANU41910.2, ANU42733.1
Bacterial microcompartment, and Amine transport: ANU39944.1, ANU39945.1, eutC, ANU39947.1, ANU42901.1, ANU39949.1, ANU39950.1, ANU39951.1, ANU39952.1, ANU39953.1, ANU39954.1, ANU39955.1, ANU39956.1, A4U99_10700, ANU41514.1, ANU41515.2, ANU41516.1, ANU41517.1, ANU41518.1, ANU41519.1, ANU41521.1, ANU41522.1, ANU41523.1, ANU42977.2, ANU41525.1, ANU41526.1, ANU41527.1, ANU41528.1, pduE, pduD, pduC, ANU41532.1, ANU41533.1, ANU41535.1, ANU41536.1, ANU41969.1, ANU41970.1, ANU41971.1, ANU41972.1, ANU41973.1, ANU41974.1, ANU41975.1, ANU41977.1, ANU41978.1, ANU41979.1, ANU41980.1, ANU41981.1, eutC-2, ANU41983.1, ANU41984.1, ANU41985.1, ANU41986.1, ANU41987.1, ANU41988.1, ANU43021.1, ANU42381.1, ANU42382.1, eutC-3, ANU42625.1, ANU42626.1
Bacterial microcompartment, and Amine transport: ANU39944.1, ANU39945.1, eutC, ANU39947.1, ANU42901.1, ANU39949.1, ANU39950.1, ANU39951.1, ANU39952.1, ANU39953.1, ANU39954.1, ANU39955.1, ANU39956.1, ANU41969.1, ANU41970.1, ANU41971.1, ANU41972.1, ANU41973.1, ANU41974.1, ANU41975.1, ANU41977.1, ANU41978.1, ANU41979.1, ANU41980.1, ANU41981.1, eutC-2, ANU41983.1, ANU41984.1, ANU41985.1, ANU41986.1, ANU41987.1, ANU41988.1, ANU43021.1, ANU42381.1, ANU42382.1, eutC-3, ANU42625.1, ANU42626.1
Bacterial microcompartment, and Ethanolamine ammonia-lyase heavy chain: ANU39944.1, ANU39945.1, eutC, ANU39947.1, ANU39953.1, ANU39954.1, ANU41969.1, ANU41970.1, ANU41971.1, ANU41972.1, ANU41973.1, ANU41974.1, ANU41975.1, ANU41977.1, ANU41978.1, ANU41979.1, ANU41980.1, ANU41981.1, eutC-2, ANU41983.1, ANU41984.1, ANU41985.1, ANU41986.1, ANU41987.1, ANU41988.1, ANU43021.1, ANU42381.1, ANU42382.1, eutC-3
Mixed, incl. Ethanolamine ammonia-lyase complex, and Ethanolamine utilisation protein EutA: ANU39944.1, ANU39945.1, eutC, ANU39947.1, ANU39953.1, ANU39954.1, eutC-2, ANU41983.1, ANU41984.1, ANU41985.1, ANU41986.1, ANU41987.1, ANU41988.1, ANU42382.1, eutC-3
Ethanolamine ammonia-lyase complex: eutC-2, ANU41983.1, ANU41984.1, ANU42382.1, eutC-3
Mixed, incl. Bacterial microcompartment (BMC) circularly permuted domain, and Acetate kinase EutQ: ANU39947.1, ANU39953.1, ANU39954.1, ANU41985.1, ANU41986.1, ANU41987.1, ANU41988.1
Mixed, incl. Structural constituent of carboxysome, and Ethanolamine metabolic process: ANU41969.1, ANU41970.1, ANU41971.1, ANU41972.1, ANU41973.1, ANU41974.1, ANU41975.1, ANU41977.1, ANU41978.1, ANU41979.1, ANU41980.1, ANU41981.1
Mixed, incl. Ethanolamine metabolic process, and Acetate kinase EutQ: ANU41969.1, ANU41970.1, ANU41971.1, ANU41972.1, ANU41975.1, ANU41977.1, ANU41981.1
Mixed, incl. Riboflavin kinase, and tRNA pseudouridine synthesis: ANU42557.1, truB, ANU42559.1, rbfA, ANU42561.1
Mixed, incl. Corrinoid adenosyltransferase EutT, and EutN/Ccml superfamily: ANU42901.1, ANU39949.1, ANU39950.1, ANU39951.1, ANU39952.1
Mixed, incl. Bacterial microcompartment, and Histidine kinase: A4U99_10700, ANU41514.1, ANU41515.2, ANU41516.1, ANU41517.1, ANU41518.1, ANU41519.1, ANU41521.1, ANU41522.1, ANU41523.1, ANU42977.2, ANU41525.1, ANU41526.1, ANU41527.1, ANU41528.1, pduE, pduD, pduC, ANU41532.1, ANU41533.1, ANU41535.1, ANU41536.1
Mixed, incl. Bacterial microcompartment, and Histidine kinase: ANU41517.1, ANU41518.1, ANU41519.1, ANU41521.1, ANU41522.1, ANU41523.1, ANU42977.2, ANU41525.1, ANU41526.1, ANU41527.1, ANU41528.1, pduE, pduD, pduC, ANU41532.1, ANU41535.1, ANU41536.1
Diol metabolic process, and Bacterial microcompartment shell protein, EutL/PduB type: ANU41527.1, ANU41528.1, pduE, pduD, pduC, ANU41532.1
Mixed, incl. Structural constituent of carboxysome, and Cobalamin reductase PduS: ANU41517.1, ANU41518.1, ANU41519.1, ANU41522.1, ANU41523.1, ANU41525.1, ANU41526.1
Mixed, incl. Threonine/Serine exporter, ThrE, and Bacterial microcompartment shell protein EutS/PduU/CutR: ANU42946.1, ANU40892.1, ANU40893.1, ANU40894.1, ANU42677.1, ANU42678.1, ANU42679.1, ANU42680.2, ANU42681.1, ANU42682.1, ANU43034.2, ANU42683.1, ANU42684.1, ANU42685.1, ANU42686.1, ANU42687.1, ANU42688.1, ANU43035.1
Mixed, incl. Threonine/Serine exporter, ThrE, and Bacterial microcompartment shell protein EutS/PduU/CutR: ANU42677.1, ANU42678.1, ANU42679.1, ANU42680.2, ANU42681.1, ANU42682.1, ANU43034.2, ANU42683.1, ANU42685.1, ANU42686.1, ANU42687.1, ANU42688.1, ANU43035.1
Mixed, incl. Threonine/Serine exporter, ThrE, and Zinc/iron permease: ANU42677.1, ANU42678.1, ANU42679.1, ANU42680.2, ANU42681.1, ANU42682.1, ANU43034.2, ANU42683.1
